Tricarboxylic acid cycle in Penicillium arizonense

Class: Carbohydrate metabolism. Proteins placed by automatic annotation (unreviewed entries).

Sub-pathway: succinate from succinyl-CoA (ligase route)
Step 1 of 1: succinate--CoA ligase (ADP-forming) (EC 6.2.1.5). Genes: PENARI_c026G05104 (A0A1F5L6E0), PENARI_c002G11173 (A0A1F5LVM3)
  succinate + ATP + CoA = succinyl-CoA + ADP + phosphate [RHEA:17661]

Sub-pathway: fumarate from succinate (eukaryal route)
Step 1 of 1: succinate dehydrogenase (EC 1.3.5.1). Genes: PENARI_c009G07415 (A0A1F5LIE6), PENARI_c006G04514 (A0A1F5LLP9)
  a quinone + succinate = fumarate + a quinol [RHEA:40523]

Not placed at a step:
Other members. Genes: PENARI_c006G05923 (A0A1F5LMV9)
